L-histidine biosynthesis in Tissierella creatinophila DSM 6911

Class: Amino-acid biosynthesis. Proteins placed by automatic annotation (unreviewed entries).

Sub-pathway: L-histidine from 5-phospho-alpha-D-ribose 1-diphosphate
Step 1 of 9: ATP phosphoribosyltransferase (EC 2.4.2.17). Genes: hisG (TICRE_08920, A0A1U7M7C6)
  1-(5-phospho-beta-D-ribosyl)-ATP + diphosphate = 5-phospho-alpha-D-ribose 1-diphosphate + ATP [RHEA:18473]
Step 3 of 9: phosphoribosyl-AMP cyclohydrolase (EC 3.5.4.19); phosphoribosyl-ATP diphosphatase (EC 3.6.1.31). Genes: hisE (TICRE_08860, A0A1U7M7C8)
  1-(5-phospho-beta-D-ribosyl)-5'-AMP + H2O = 1-(5-phospho-beta-D-ribosyl)-5-[(5-phospho-beta-D-ribosylamino)methylideneamino]imidazole-4-carboxamide [RHEA:20049]
  1-(5-phospho-beta-D-ribosyl)-ATP + H2O = 1-(5-phospho-beta-D-ribosyl)-5'-AMP + diphosphate + H(+) [RHEA:22828]
Step 4 of 9: 1-(5-phosphoribosyl)-5-[(5-phosphoribosylamino)methylideneamino]imidazole-4-carboxamide isomerase (EC 5.3.1.16). Genes: hisA (TICRE_08880, A0A1U7M7B1)
  1-(5-phospho-beta-D-ribosyl)-5-[(5-phospho-beta-D-ribosylamino)methylideneamino]imidazole-4-carboxamide = 5-[(5-phospho-1-deoxy-D-ribulos-1-ylimino)methylamino]-1-(5-phospho-beta-D-ribosyl)imidazole-4-carboxamide [RHEA:15469]
Step 5 of 9: imidazole glycerol-phosphate synthase (EC 4.3.2.10). Genes: hisF (TICRE_08870, A0A1U7M7C5)
  5-[(5-phospho-1-deoxy-D-ribulos-1-ylimino)methylamino]-1-(5-phospho-beta-D-ribosyl)imidazole-4-carboxamide + L-glutamine = D-erythro-1-(imidazol-4-yl)glycerol 3-phosphate + 5-amino-1-(5-phospho-beta-D-ribosyl)imidazole-4-carboxamide + L-glutamate + H(+) [RHEA:24793]
Step 6 of 9: imidazoleglycerol-phosphate dehydratase (EC 4.2.1.19). Genes: hisB (TICRE_08890, A0A1U7M7L2)
  D-erythro-1-(imidazol-4-yl)glycerol 3-phosphate = 3-(imidazol-4-yl)-2-oxopropyl phosphate + H2O [RHEA:11040]
Step 7 of 9: histidinol-phosphate transaminase (EC 2.6.1.9). Genes: hisC (TICRE_08900, A0A1U7M7J8)
  L-histidinol phosphate + 2-oxoglutarate = 3-(imidazol-4-yl)-2-oxopropyl phosphate + L-glutamate [RHEA:23744]
Step 8 of 9: histidinol-phosphatase (EC 3.1.3.15). Genes: hisK (TICRE_08850, A0A1U7M771)
  L-histidinol phosphate + H2O = L-histidinol + phosphate [RHEA:14465]
Step 9 of 9: histidinol dehydrogenase (EC 1.1.1.23). Genes: hisD (TICRE_08910, A0A1U7M7G0)
  L-histidinol + 2 NAD(+) + H2O = L-histidine + 2 NADH + 3 H(+) [RHEA:20641]
